EMBL GEMs Pontibacillus marinus BH030004 DSM 16465: Purine and Pyrimidine Biosynthesis
Organism: Pontibacillus marinus BH030004 DSM 16465
23 reactions and 24 genes.
The model file names no subsystems; reactions are grouped by the subsystem or pathway that their identifiers have in BiGG, VMH, KEGG or MetaCyc, so a group may be only a fragment of its pathway.

1. Phosphoribosylaminoimidazole carboxylase (AIRC2), EC 6.3.4.18
   5-amino-1-(5-phospho-D-ribosyl)imidazole + ATP + Bicarbonate => 5-phosphoribosyl-5-carboxyaminoimidazole + ADP + H+ + Phosphate  (cytosol)
   Genes: WP_027445233.1

2. Phosphoribosylaminoimidazole carboxylase (mutase rxn) (AIRC3), EC 5.4.99.18
   5-amino-1-(5-phospho-D-ribosyl)imidazole-4-carboxylate <=> 5-phosphoribosyl-5-carboxyaminoimidazole  (cytosol)
   Genes: WP_027445233.1 or WP_027446622.1

3. Aspartate carbamoyltransferase (ASPCT), EC 2.1.3.2
   L-Aspartate + Carbamoyl phosphate => N-Carbamoyl-L-aspartate + H+ + Phosphate  (cytosol)
   Genes: WP_027448219.1

4. Dihydroorotase (DHORTS), EC 3.5.2.3
   (S)-Dihydroorotate + H2O <=> N-Carbamoyl-L-aspartate + H+  (cytosol)
   Genes: WP_027448436.1 or WP_036842531.1

5. CTP synthase (glutamine) (CTPS2), EC 6.3.4.2
   ATP + L-Glutamine + H2O + UTP => ADP + CTP + L-Glutamate + 2 H+ + Phosphate  (cytosol)
   Genes: WP_027447892.1

6. Dihydoorotic acid dehydrogenase (quinone8) (DHORD2)
   (S)-Dihydroorotate + Ubiquinone-8 => Orotate + Ubiquinol-8  (cytosol)
   Genes: WP_027446993.1

7. Orotate phosphoribosyltransferase (ORPT), EC 2.4.2.10
   Orotidine 5'-phosphate + Diphosphate <=> Orotate + 5-Phospho-alpha-D-ribose 1-diphosphate  (cytosol)
   Genes: WP_027448226.1

8. Glutamine phosphoribosyldiphosphate amidotransferase (GLUPRT), EC 2.4.2.14
   L-Glutamine + H2O + 5-Phospho-alpha-D-ribose 1-diphosphate => L-Glutamate + Diphosphate + 5-Phospho-beta-D-ribosylamine  (cytosol)
   Genes: WP_027446616.1

9. Phosphoribosylglycinamide synthase (PRAGSr), EC 6.3.4.13
   ATP + Glycine + 5-Phospho-beta-D-ribosylamine <=> ADP + N1-(5-Phospho-D-ribosyl)glycinamide + H+ + Phosphate  (cytosol)
   Genes: WP_027446612.1

10. Phosphoribosylglycinamide formyltransferase (GARFT), EC 2.1.2.2
   10-Formyltetrahydrofolate + N1-(5-Phospho-D-ribosyl)glycinamide <=> N2-Formyl-N1-(5-phospho-D-ribosyl)glycinamide + H+ + 5,6,7,8-Tetrahydrofolate  (cytosol)
   Genes: WP_027446614.1

11. Phosphoribosylformylglycinamidine synthase (PRFGS), EC 6.3.5.3
   ATP + N2-Formyl-N1-(5-phospho-D-ribosyl)glycinamide + L-Glutamine + H2O => ADP + 2-(Formamido)-N1-(5-phospho-D-ribosyl)acetamidine + L-Glutamate + H+ + Phosphate  (cytosol)
   Genes: WP_027446977.1

12. Phosphoribosylaminoimidazolecarboxamide formyltransferase (AICART), EC 2.1.2.3
   10-Formyltetrahydrofolate + 5-Amino-1-(5-Phospho-D-ribosyl)imidazole-4-carboxamide <=> 5-Formamido-1-(5-phospho-D-ribosyl)imidazole-4-carboxamide + 5,6,7,8-Tetrahydrofolate  (cytosol)
   Genes: WP_027446613.1

13. Dihydroorotic acid (menaquinone-8) (DHORD5)
   (S)-Dihydroorotate + Menaquinone 8 => Menaquinol 8 + Orotate  (cytosol)
   Genes: WP_027446993.1

14. Dihydoorotic acid dehydrogenase  irreversible (DHORDi), EC 1.3.99.11
   (S)-Dihydroorotate + O2 => Hydrogen peroxide + Orotate  (cytosol)
   Genes: WP_027448223.1 and WP_027448224.1

15. Orotidine-5'-phosphate decarboxylase (OMPDC), EC 4.1.1.23
   H+ + Orotidine 5'-phosphate => CO2 + UMP  (cytosol)
   Genes: WP_036842535.1

16. Phosphoribosylaminoimidazolesuccinocarboxamide synthase (PRASCSi), EC 6.3.2.6
   5-amino-1-(5-phospho-D-ribosyl)imidazole-4-carboxylate + L-Aspartate + ATP => (S)-2-[5-Amino-1-(5-phospho-D-ribosyl)imidazole-4-carboxamido]succinate + ADP + H+ + Phosphate  (cytosol)
   Genes: WP_027446620.1

17. Adenylosuccinate lyase (ADSL2r), EC 4.3.2.2
   (S)-2-[5-Amino-1-(5-phospho-D-ribosyl)imidazole-4-carboxamido]succinate <=> 5-Amino-1-(5-Phospho-D-ribosyl)imidazole-4-carboxamide + Fumarate  (cytosol)
   Genes: WP_027446623.1

18. Adenylsuccinate lyase (ADSL1r), EC 4.3.2.2
   N6-(1,2-Dicarboxyethyl)-AMP <=> AMP + Fumarate  (cytosol)
   Genes: WP_027446623.1

19. Adenylosuccinate synthase (ADSS), EC 6.3.4.4
   L-Aspartate + GTP + IMP => N6-(1,2-Dicarboxyethyl)-AMP + GDP + 2 H+ + Phosphate  (cytosol)
   Genes: WP_027448464.1

20. Guanylate kinase  GMPdATP (GK2), EC 2.7.4.8
   DATP + GMP <=> DADP + GDP  (cytosol)
   Genes: WP_027448233.1

21. GMP reductase (GMPR), EC 1.7.1.7
   GMP + 2 H+ + NADPH => IMP + NADP+ + Ammonium  (cytosol)
   Genes: WP_027446255.1

22. IMP dehydrogenase (IMPD), EC 1.1.1.205
   H2O + IMP + NAD+ => H+ + NADH + Xanthosine 5'-phosphate  (cytosol)
   Genes: WP_027446954.1 or WP_027448164.1

23. GMP synthase (GMPS2), EC 6.3.5.2
   ATP + L-Glutamine + H2O + Xanthosine 5'-phosphate => AMP + L-Glutamate + GMP + 2 H+ + Diphosphate  (cytosol)
   Genes: WP_027446357.1